Guanine degradation in Mycoplana azooxidifex

Class: Purine metabolism. Proteins placed by automatic annotation (unreviewed entries).

Sub-pathway: xanthine from guanine
Step 1 of 1: guanine deaminase (EC 3.5.4.3). Genes: GGQ64_004139 (A0A7W6GL53)
  guanine + H2O + H(+) = xanthine + NH4(+) [RHEA:14665]
